Organism: Chenopodium quinoa
Source: MapMan bin assignment (PLAZA 5.0)

Genes assigned to this bin (2):
- LOC110696595 (uroporphyrinogen-III synthase, chloroplastic-like)
- AUR62040067

MapMan bin: Coenzyme metabolism > tetrapyrrol biosynthesis > uroporphyrinogen III formation > uroporphyrinogen III synthase
Identifier: 7.12.2.3
Parent bin: Coenzyme metabolism > tetrapyrrol biosynthesis > uroporphyrinogen III formation
